FMN biosynthesis in Actinoplanes regularis

Class: Cofactor biosynthesis. Proteins placed by automatic annotation (unreviewed entries).

Sub-pathway: FMN from riboflavin (ATP route)
Step 1 of 1: riboflavin kinase (EC 2.7.1.26); FAD synthase (EC 2.7.7.2). Genes: SAMN06264365_101396 (A0A238UYT2)
  riboflavin + ATP = FMN + ADP + H(+) [RHEA:14357]
  FMN + ATP + H(+) = FAD + diphosphate [RHEA:17237]
